coniferin metabolism

Organism: Humulus lupulus
Source: HopCyc enzyme list, placed on PMN pathways by enzyme name (computationally predicted pathway/genome database)

Identifier: PWY-116
Pathway class: Lignin Biosynthesis; Phenylpropanoid Derivative Degradation
Evidence in the reference record: experimental
References: PMID 11042211, 10973093, 5593877, 4731963, 11430981, 15907484, 11960740, 14503002, 10430877, 14709025, 15986215, 7765617, 7724669, 10412914, 27355, 10853, 6210530, 15144378

Summary (from the reference record of this pathway):
General background: Glucosyltransferases as one subclass of glycosyltransferases are involved in the glucosylation of a broad variety of secondary plant metabolites, amongst them monolignols involved in the metabolic sequence of lignin biosynthesis. Modifying enzymes such as the multigene family of glucosyltransferases contribute to the plasticity of metabolism where corresponding products are either involved in a particular biosynthetic route or may act as gateways into different metabolic pathways [PMID 11042211] [PMID 10973093]. The presence and significance to lignification of glucosylated cinnamyl alcohols in the cambium of woody plants were emphasized several decades ago by Freudenberg [PMID 5593877]. Although glucosyltransferases in general may cover a broad substrate spectrum it has been demonstrated that certain glucosyltransferases exhibit a rather strict specificity towards their substrates [PMID 4731963] [PMID 11430981] [PMID 15907484]. Extensive research has revised the view about how the metabolic sequence for lignin formation proceeds in plants. It appears that the interconversion of lignin precursors may occur at varied points along the lignification pathway, along a preferred metabolic route, but most probably not at the phenylpropanoid acid stage [PMID 11960740] [PMID 14503002]. Furthermore, the ratio of guaiacyl to syringyl units can be modified at the level of CoA esters, cinnamyl aldehydes [PMID 10430877], cinnamyl alcohols [PMID 14709025] and monolignol glucosides. However, it is still a matter of debate whether and to what extent monomeric alcohol and aldehyde glucosides are involved in the in vivo lignin biosynthesis [PMID 11430981] [PMID 15986215] and more research is needed to address this issue. The CAGT activity obtained from seasonal harvests of cambium and developing xylem appeared synchronously with resumption of cambial cell-division activity and is, as its product coniferin, completely undetectable in dormant tissues. This link between cambial and enzymatic activity still remains to be demonstrated for the enzymatic counterpart of this pathway, the coniferin specific β-glucosidase [PMID 7765617] [PMID 7724669] [PMID 10412914] which liberates the aglycones and makes them available for the final assembly of lignin. The turnover of coniferin in pine seedlings has been measured with a half life in the order of 60 to 120 hr, but a quantitative correlation between coniferin turnover and lignification could not be established [PMID 27355]. Coniferin accumulation appears to be under hormonal control. The metabolization of exogenous coniferin in dependence on hormone supplements has been demonstrated in cell cultures of Pinus strobus cambium. A combination of auxin-cytokinin in the media quickly abolished exogenous applied coniferin whereas the control experiment (auxin and cytokinin alone) had no such effect. It was discussed that a defined ratio of auxin to cytokinin promotes coniferin hydrolysis as demonstrated in various plant tissues and that the varying ratio of this plant hormones throughout the cambial region may be the regulative principle for the observed spatial and temporal phenomenon of accumulation or disappearance of coniferin. Proof for the significance of exogenous and endogenous signals on the biosynthesis of phenylpropanoids and their derivatives is also the recently published accumulation of coniferin and syringin upon light induction in roots of Arabidopsis thaliana [PMID 15144378]. The reported coniferin accumulation is the result of a high-irradiance response (HIR) demonstrating the involvement of primary photoreceptors such as phytochrome and cryptochrome. About the pathway: The most prominent monolignol glucoside accumulating in a variety of plants is the 4-O-β-D-glucopyranoside of trans-coniferyl alcohol, i.e. coniferin. The enzyme catalyzing the formation of coniferin has been purified from different plant sources [PMID 10853] and appears to be most active in developing xylem of gymnosperms [PMID 6210530] [PMID 11430981]. The UDPG:coniferyl alcohol glucosyltransferase (CAGT) also glucosylates sinapyl alcohol with high efficiency in pine cambium and cell cultures of Forsythia and Rosa spec. [PMID 10853]. In addition, coniferyl and sinapyl aldehydes have been converted with comparable catalytic efficiency [PMID 6210530] [PMID 11430981] [PMID 10853] (monolignol glucosides biosynthesis). The coniferin specific β-glucosidase (and isomers thereof) was isolated from the differentiating xylem of pines and characterized with regard to biochemical and molecular features [PMID 7765617] [PMID 7724669] [PMID 10412914]. The β-glucosidase specifically acts on coniferin and syringin and has been shown to be exclusively localized to the differentiating xylem [PMID 7724669] supporting a potential role of the enzyme in the lignification process. The in vitro finding that coniferylaldehyde glucoside can be enzymatically derive from coniferin and that the aldehyde glucoside can be deglucosylated to yield coniferylaldehyde suggest an alternative pathway for coniferin to enter the monolignol biosynthetic route [PMID 15986215].

Steps:
1. UDP-α-D-glucose + coniferyl alcohol => H+ + coniferin + UDP (EC 2.4.1.111; 2.4.1.111-RXN)
   enzyme: coniferyl alcohol glucosyltransferase, encoded by 001642F.G11, 000702F.G27, 003496F.G5, 001642F.G2, 000813F.G15, 000348F.G30, 001840F.G17, 002558F.G12, 000813F.G12
   follows step 2
2. H2O + coniferin => coniferyl alcohol + D-glucopyranose (EC 3.2.1.126; CONIFERIN-BETA-GLUCOSIDASE-RXN)
   enzyme: coniferin beta-glucosidase, encoded by 001371F.G22

Genes (10): 001642F.G11, 000702F.G27, 003496F.G5, 001642F.G2, 000813F.G15, 000348F.G30, 001840F.G17, 002558F.G12, 000813F.G12, 001371F.G22
